XMP biosynthesis via de novo pathway in Sphingobium vermicomposti

Class: Purine metabolism. Proteins placed by automatic annotation (unreviewed entries).

Sub-pathway: XMP from IMP
Step 1 of 1: IMP dehydrogenase (EC 1.1.1.205). Genes: guaB (FHS54_002146, A0A846M4L1)
  IMP + NAD(+) + H2O = XMP + NADH + H(+) [RHEA:11708]
